A KEGG organism pathway
Organism: Qipengyuania profunda (Prokaryotes > Bacteria > Alphaproteobacteria > Qipengyuania)
The steps and any description are KEGG's general ones. This genome's genes are matched to them by orthology.

Reaction sequence 1:
(1) L-Glutamate => L-Glutamyl 5-phosphate. ATP + L-Glutamate <=> ADP + L-Glutamyl 5-phosphate (R00239, EC 2.7.2.11). Catalysed by glutamate 5-kinase: proB (SD421_07575), proB (SD421_09815).
(2) L-Glutamyl 5-phosphate => L-Glutamate 5-semialdehyde. L-Glutamate 5-semialdehyde + Orthophosphate + NADP+ <=> L-Glutamyl 5-phosphate + NADPH + H+ (R03313, EC 1.2.1.41). Catalysed by glutamate-5-semialdehyde dehydrogenase: SD421_09805.
(3) L-Glutamate 5-semialdehyde <=> (S)-1-Pyrroline-5-carboxylate. L-Glutamate 5-semialdehyde <=> (S)-1-Pyrroline-5-carboxylate + H2O (R03314). Non-enzymatic.
(4) (S)-1-Pyrroline-5-carboxylate <=> L-Proline. L-Proline + NADP+ <=> (S)-1-Pyrroline-5-carboxylate + NADPH + H+ (R01251, EC 1.5.1.2). Catalysed by pyrroline-5-carboxylate reductase: SD421_09810.

Reaction sequence 2:
(1) L-Proline => (S)-1-Pyrroline-5-carboxylate. L-Proline + Quinone <=> (S)-1-Pyrroline-5-carboxylate + Hydroquinone (R01253, EC 1.5.5.2). Catalysed by RHH-type transcriptional regulator, proline utilization regulon repressor / proline dehydrogenase / delta 1-pyrroline-5-carboxylate dehydrogenase: putA (SD421_16220).
(2) (S)-1-Pyrroline-5-carboxylate <=> L-Glutamate 5-semialdehyde. L-Glutamate 5-semialdehyde <=> (S)-1-Pyrroline-5-carboxylate + H2O (R03314). Non-enzymatic.
(3) L-Glutamate 5-semialdehyde => L-Glutamate. L-Glutamate 5-semialdehyde + NADP+ + H2O <=> L-Glutamate + NADPH + H+ (R13148, EC 1.2.1.88). Catalysed by RHH-type transcriptional regulator, proline utilization regulon repressor / proline dehydrogenase / delta 1-pyrroline-5-carboxylate dehydrogenase: putA.

Further reactions:
- L-Arginine => N2-Succinyl-L-arginine. Succinyl-CoA + L-Arginine <=> CoA + N2-Succinyl-L-arginine (R00832, EC 2.3.1.109). Catalysed by arginine N-succinyltransferase: SD421_07865.
- N2-Succinyl-L-arginine => N2-Succinyl-L-ornithine. N2-Succinyl-L-arginine + 2 H2O <=> N2-Succinyl-L-ornithine + CO2 + 2 Ammonia (R04189, EC 3.5.3.23). Catalysed by succinylarginine dihydrolase: SD421_07860.
- N4-Acetylaminobutanal => 4-Acetamidobutanoate. N4-Acetylaminobutanal + NAD+ + H2O <=> 4-Acetamidobutanoate + NADH + H+ (R05050, EC 1.2.1.3). Catalysed by aldehyde dehydrogenase (NAD+): SD421_15795.
- (S)-1-Pyrroline-5-carboxylate <=> L-Proline. L-Proline + NAD+ <=> (S)-1-Pyrroline-5-carboxylate + NADH + H+ (R01248, EC 1.5.1.2). Catalysed by pyrroline-5-carboxylate reductase: SD421_09810.
- L-Ornithine => Putrescine. L-Ornithine <=> Putrescine + CO2 (R00670, EC 4.1.1.17). Catalysed by ornithine decarboxylase: SD421_08450.
- 4-Guanidinobutanamide => 4-Guanidinobutanoate. 4-Guanidinobutanamide + H2O <=> 4-Guanidinobutanoate + Ammonia (R03180, EC 3.5.1.4). Catalysed by amidase: SD421_08950.
- Agmatine => N-Carbamoylputrescine. Agmatine + H2O <=> N-Carbamoylputrescine + Ammonia (R01416, EC 3.5.3.12). Catalysed by agmatine deiminase: SD421_03305.
- N-Carbamoylputrescine => Putrescine. N-Carbamoylputrescine + H2O <=> Putrescine + CO2 + Ammonia (R01152, EC 3.5.1.53). Catalysed by N-carbamoylputrescine amidase: aguB (SD421_05960).
- 4-Aminobutyraldehyde => 4-Aminobutanoate. 4-Aminobutyraldehyde + NADP+ + H2O <=> 4-Aminobutanoate + NADPH + H+ (R01986, EC 1.2.1.3). Catalysed by aldehyde dehydrogenase (NAD+): SD421_15795.
- 4-Aminobutyraldehyde => 4-Aminobutanoate. 4-Aminobutyraldehyde + NAD+ + H2O <=> 4-Aminobutanoate + NADH + H+ (R02549, EC 1.2.1.3). Catalysed by aldehyde dehydrogenase (NAD+): SD421_15795.
- Agmatine => N1-[(S)-3-amino-3-carboxypropyl]agmatine. N1-[(S)-3-amino-3-carboxypropyl]agmatine + NADP+ + H2O <=> Agmatine + L-Aspartate 4-semialdehyde + NADPH + H+ (R13291, EC 1.5.1.55). Catalysed by carboxyaminopropylagmatine dehydrogenase: SD421_08420.
- N1-[(S)-3-amino-3-carboxypropyl]agmatine => N1-(3-Aminopropyl)agmatine. N1-[(S)-3-amino-3-carboxypropyl]agmatine <=> N1-(3-Aminopropyl)agmatine + CO2 (R13284, EC 4.1.1.127). Catalysed by carboxyaminopropylagmatine decarboxylase: SD421_08445.
- L-Glutamate 5-semialdehyde => L-Glutamate. L-Glutamate 5-semialdehyde + NAD+ + H2O <=> L-Glutamate + NADH + H+ (R00245, EC 1.2.1.88). Catalysed by RHH-type transcriptional regulator, proline utilization regulon repressor / proline dehydrogenase / delta 1-pyrroline-5-carboxylate dehydrogenase: putA.
- (S)-1-Pyrroline-5-carboxylate => L-Glutamate. (S)-1-Pyrroline-5-carboxylate + NAD+ + 2 H2O <=> L-Glutamate + NADH + H+ (R00707, EC 1.2.1.88). Catalysed by RHH-type transcriptional regulator, proline utilization regulon repressor / proline dehydrogenase / delta 1-pyrroline-5-carboxylate dehydrogenase: putA.
- L-Proline => Hydroxyproline. L-Proline + 2-Oxoglutarate + Oxygen <=> Hydroxyproline + Succinate + CO2 (R01252, EC 1.14.11.2). Catalysed by prolyl 4-hydroxylase: SD421_12415, SD421_12810, SD421_15900.
- L-1-Pyrroline-3-hydroxy-5-carboxylate => Hydroxyproline. Hydroxyproline + NAD+ <=> L-1-Pyrroline-3-hydroxy-5-carboxylate + NADH + H+ (R03291, EC 1.5.1.2). Catalysed by pyrroline-5-carboxylate reductase: SD421_09810.
- L-1-Pyrroline-3-hydroxy-5-carboxylate => Hydroxyproline. Hydroxyproline + NADP+ <=> L-1-Pyrroline-3-hydroxy-5-carboxylate + NADPH + H+ (R03293, EC 1.5.1.2). Catalysed by pyrroline-5-carboxylate reductase: SD421_09810.
- L-4-Hydroxyglutamate semialdehyde => L-erythro-4-Hydroxyglutamate. L-erythro-4-Hydroxyglutamate + NADH + H+ <=> L-4-Hydroxyglutamate semialdehyde + NAD+ + H2O (R05051, EC 1.2.1.88). Catalysed by RHH-type transcriptional regulator, proline utilization regulon repressor / proline dehydrogenase / delta 1-pyrroline-5-carboxylate dehydrogenase: putA.
- L-1-Pyrroline-3-hydroxy-5-carboxylate => L-erythro-4-Hydroxyglutamate. L-1-Pyrroline-3-hydroxy-5-carboxylate + NAD+ + 2 H2O <=> L-erythro-4-Hydroxyglutamate + NADH + H+ (R04444, EC 1.2.1.88). Catalysed by RHH-type transcriptional regulator, proline utilization regulon repressor / proline dehydrogenase / delta 1-pyrroline-5-carboxylate dehydrogenase: putA.
- L-1-Pyrroline-3-hydroxy-5-carboxylate => L-erythro-4-Hydroxyglutamate. L-1-Pyrroline-3-hydroxy-5-carboxylate + NADP+ + 2 H2O <=> L-erythro-4-Hydroxyglutamate + NADPH + H+ (R04445, EC 1.2.1.88). Catalysed by RHH-type transcriptional regulator, proline utilization regulon repressor / proline dehydrogenase / delta 1-pyrroline-5-carboxylate dehydrogenase: putA.
- Peptide => L-Proline. Peptide + H2O <=> L-Proline + Peptide (R00135, EC 3.4.11.5). Catalysed by proline iminopeptidase: pip (SD421_10490).

Compounds on the reference map, across all species:
Peptide; S-Adenosyl-L-methionine; Pyruvate; L-Glutamate; Glyoxylate; L-Arginine; L-Ornithine; Urea; Putrescine; L-Proline; Agmatine; Sarcosine; p-Coumaroyl-CoA; Creatine; Spermidine; 4-Aminobutanoate; Feruloyl-CoA; 5-Aminopentanoate; N-Carbamoylputrescine; L-Aspartate 4-semialdehyde; Nitric oxide; 4-Aminobutyraldehyde; Guanidinoacetate; Spermine; D-Proline; Creatinine; Homocarnosine; 1,3-Diaminopropane; 4-Guanidinobutanoate; N-Carbamoylsarcosine; 5-Amino-2-oxopentanoic acid; S-Adenosylmethioninamine; Hydroxyproline; L-Glutamate 5-semialdehyde; N-Acetyl-L-glutamate 5-semialdehyde; Nopaline; Phosphocreatine; N-Methylhydantoin; 4-Guanidinobutanal; N-Acetylputrescine; 4-Acetamidobutanoate; 4-Guanidinobutanamide; Phosphoguanidinoacetate; L-Glutamyl 5-phosphate; N2-Succinyl-L-arginine; Norspermidine; N2-Succinyl-L-ornithine; 1-Pyrroline-2-carboxylate; 5-Guanidino-2-oxopentanoate; (S)-1-Pyrroline-5-carboxylate; Octopine; L-1-Pyrroline-3-hydroxy-5-carboxylate; trans-3-Hydroxy-L-proline; N-Succinyl-L-glutamate; N-Succinyl-L-glutamate 5-semialdehyde; N(omega)-Hydroxyarginine; N4-Acetylaminobutanal; L-4-Hydroxyglutamate semialdehyde; L-Arginine phosphate; (4R)-4-Hydroxy-2-oxoglutarate; L-erythro-4-Hydroxyglutamate; Feruloylputrescine; gamma-L-Glutamylputrescine; gamma-Glutamyl-gamma-aminobutyraldehyde; 4-(L-gamma-Glutamylamino)butanoate; Carboxyspermidine; Carboxynorspermidine; p-Coumaroylputrescine; cis-3-Hydroxy-L-proline; N1-(3-Aminopropyl)agmatine; N1-[(S)-3-amino-3-carboxypropyl]agmatine

The pathway described above: Arginine and proline metabolism - Qipengyuania profunda
KEGG pathway qpr00330
Class: Metabolism > Amino acid metabolism

Modules complete in this genome:
- Proline biosynthesis, glutamate => proline (M00015)
- Proline degradation, proline => glutamate (M00970)

Related pathways:
- Citrate cycle (TCA cycle); Arginine biosynthesis; Alanine, aspartate and glutamate metabolism; Glycine, serine and threonine metabolism; Cysteine and methionine metabolism; Lysine degradation; beta-Alanine metabolism; D-Amino acid metabolism; Glutathione metabolism; Glyoxylate and dicarboxylate metabolism; Butanoate metabolism; Pantothenate and CoA biosynthesis
